A KEGG organism pathway
Organism: Tritonibacter mobilis (Prokaryotes > Bacteria > Alphaproteobacteria > Tritonibacter)
Genes are placed on KEGG's reference pathway by orthology. The organism may not use every step.

[Reactions]
* Malonyl-CoA + Acyl-carrier protein => Malonyl-[acyl-carrier protein]. Malonyl-CoA + Acyl-carrier protein <=> CoA + Malonyl-[acyl-carrier protein] (R01626, EC 2.3.1.39). Catalysed by [acyl-carrier-protein] S-malonyltransferase: K529_008135.
* Apo-[acyl-carrier protein] => Acyl-carrier protein. CoA + Apo-[acyl-carrier protein] <=> Adenosine 3',5'-bisphosphate + Acyl-carrier protein (R01625, EC 2.7.8.7). Catalysed by holo-[acyl-carrier protein] synthase: K529_012300.

[Other genes on the map]
* K529_007270: phosphopantetheine-binding protein [K02078]
* K529_008125: acyl carrier protein [K02078]
* K529_022000: phosphopantetheine-binding protein [K02078]

The pathway described above: Mycolic acid biosynthesis - Tritonibacter mobilis
KEGG pathway rmb00074
Class: Metabolism > Lipid metabolism
